A KEGG organism pathway
Organism: Planococcus plakortidis (Prokaryotes > Bacteria > Bacilli > Planococcus)
Derived from the reference map by orthology, which does not show that the pathway is active here.

## Reactions
  trans,trans-Farnesyl diphosphate => Presqualene diphosphate. 2 trans,trans-Farnesyl diphosphate <=> Diphosphate + Presqualene diphosphate (R00702, EC 2.5.1.21). Catalysed by farnesyl-diphosphate farnesyltransferase: BBI15_14405.
  Presqualene diphosphate => Squalene. Presqualene diphosphate + NADPH + H+ <=> Diphosphate + Squalene + NADP+ (R02872, EC 2.5.1.21). Catalysed by farnesyl-diphosphate farnesyltransferase: BBI15_14405.

The pathway described above: Sesquiterpenoid and triterpenoid biosynthesis - Planococcus plakortidis
KEGG pathway ppla00909
Class: Metabolism > Metabolism of terpenoids and polyketides

Sesquiterpenoids (C15 terpenoids) are a group of terpenoids consisting of three isoprene units. They are derive from farnesyl diphosphate (FPP) and can be cyclized to produce various skeletal structures. Sesquiterpenoid biosynthesis begins with the loss of diphosphate from FPP under the action of sesquiterpene synthesis enzymes, generating an allylic cation that is highly susceptible to intramolecular attacks. Cyclization of the farnesyl cation may take place onto either of the remaining double bonds with the result that 6-, 10-, or 11-membered rings may be formed. Many sesquiterpenoids have been isolated from plants, fungi, marine organisms, and Streptomyces species. This map shows a few examples of acyclic and cyclic sesquiterpenoids.
